A KEGG organism pathway
Organism: Veillonella dispar (Prokaryotes > Bacteria > other Bacillota > Veillonella)
Genes are placed on KEGG's reference pathway by orthology. The organism may not use every step.

[Reaction sequence 1 (genes listed for only part of it)]
1) Pyruvate => (R)-2-Methylmalate. Reaction R07399. No gene is listed for this step.
2) (R)-2-Methylmalate <=> 2-Methylmaleate. (R)-2-Methylmalate <=> 2-Methylmaleate + H2O (R03896, EC 4.2.1.35). Catalysed by 3-isopropylmalate/(R)-2-methylmalate dehydratase large subunit: dmdA (NCTC11831_00085); 3-isopropylmalate/(R)-2-methylmalate dehydratase small subunit: DmdB (NCTC11831_00086).
3) 2-Methylmaleate <=> D-erythro-3-Methylmalate. 2-Methylmaleate + H2O <=> D-erythro-3-Methylmalate (R03898, EC 4.2.1.35). Catalysed by 3-isopropylmalate/(R)-2-methylmalate dehydratase large subunit: dmdA; 3-isopropylmalate/(R)-2-methylmalate dehydratase small subunit: DmdB.
4) D-erythro-3-Methylmalate <=> 2-Oxobutanoate. 2-Oxobutanoate + CO2 + NADH + H+ <=> D-erythro-3-Methylmalate + NAD+ (R00994, EC 1.1.1.85). Catalysed by 3-isopropylmalate dehydrogenase: leuB (NCTC11831_00087).

[Further reactions]
- Pyruvate => (S)-2-Acetolactate. (S)-2-Acetolactate + CO2 <=> 2 Pyruvate (R00226, EC 2.2.1.6). Catalysed by acetolactate synthase I/II/III large subunit: ilvB_1 (NCTC11831_00508), ilvB_2 (NCTC11831_01546); acetolactate synthase I/III small subunit: ilvH_1 (NCTC11831_00509), ilvH_2 (NCTC11831_01545).

This pathway is C5-Branched dibasic acid metabolism - Veillonella dispar.
KEGG pathway vdn00660
Class: Metabolism > Carbohydrate metabolism
